One subsystem of EMBL GEMs Pseudoalteromonas prydzensis DSM 14232, a genome-scale metabolic model of Pseudoalteromonas prydzensis DSM 14232: 136 reactions and 130 genes.
The model file names no subsystems; reactions are grouped by the subsystem or pathway that their identifiers have in BiGG, VMH, KEGG or MetaCyc, so a group may be only a fragment of its pathway.

- Chorismate + L-Glutamine -> 4-amino-4-deoxychorismate + L-Glutamate in the cytosol. 4-amino-4-deoxychorismate synthase (EC 2.6.1.85), encoded by WP_064667490.1 and WP_064668216.1.
- 4-amino-4-deoxychorismate -> 4-Aminobenzoate + H+ + Pyruvate in the cytosol. 4-aminobenzoate synthase (EC 4.1.3.38), encoded by WP_064667062.1 or WP_064667063.1.
- 4-Aminobenzoate + 6-hydroxymethyl-dihydropterin pyrophosphate -> Dihydropteroate + Diphosphate in the cytosol. Dihydropteroate synthase (EC 2.5.1.15), encoded by WP_064666604.1.
- ATP + Dihydropteroate + L-Glutamate -> ADP + 7,8-Dihydrofolate + H+ + Phosphate in the cytosol. Dihydrofolate synthase (EC 6.3.2.17), encoded by WP_064665890.1.
- 7,8-Dihydrofolate + H+ + NADPH <-> NADP+ + 5,6,7,8-Tetrahydrofolate in the cytosol. Dihydrofolate reductase (EC 1.5.1.3), encoded by WP_064665559.1 or WP_064666819.1.
- Glyceraldehyde 3-phosphate + H+ + Pyruvate -> CO2 + 1-deoxy-D-xylulose 5-phosphate in the cytosol. 1-deoxy-D-xylulose 5-phosphate synthase (EC 2.2.1.7), encoded by WP_064667293.1.
- 1-deoxy-D-xylulose 5-phosphate + H+ + NADPH -> 2-C-methyl-D-erythritol 4-phosphate + NADP+ in the cytosol. 1-deoxy-D-xylulose reductoisomerase (EC 1.1.1.267), encoded by WP_064667594.1.
- 2-C-methyl-D-erythritol 4-phosphate + CTP + H+ -> 4-(cytidine 5'-diphospho)-2-C-methyl-D-erythritol + Diphosphate in the cytosol. 2-C-methyl-D-erythritol 4-phosphate cytidylyltransferase (EC 2.7.7.60), encoded by WP_064665471.1.
- 4-(cytidine 5'-diphospho)-2-C-methyl-D-erythritol + ATP -> 2-phospho-4-(cytidine 5'-diphospho)-2-C-methyl-D-erythritol + ADP + H+ in the cytosol. 4-(cytidine 5'-diphospho)-2-C-methyl-D-erythritol kinase (EC 2.7.1.148), encoded by WP_084448242.1.
- 2-phospho-4-(cytidine 5'-diphospho)-2-C-methyl-D-erythritol -> 2-C-methyl-D-erythritol 2,4-cyclodiphosphate + CMP in the cytosol. 2-C-methyl-D-erythritol 2,4-cyclodiphosphate synthase (EC 4.6.1.12), encoded by WP_064665472.1.
- 2-C-methyl-D-erythritol 2,4-cyclodiphosphate + NADH -> 1-hydroxy-2-methyl-2-(E)-butenyl 4-diphosphate + H2O + NAD+ in the cytosol. 2C-methyl-D-erythritol 2,4 cyclodiphosphate dehydratase, encoded by WP_064664660.1 or WP_064664691.1.
- H+ + 1-hydroxy-2-methyl-2-(E)-butenyl 4-diphosphate + NADH -> Dimethylallyl diphosphate + H2O + NAD+ in the cytosol. 1-hydroxy-2-methyl-2-(E)-butenyl 4-diphosphate reductase (dmpp) (EC 1.17.1.2), encoded by WP_029216020.1 or WP_064665840.1.
- Dimethylallyl diphosphate + Isopentenyl diphosphate -> Geranyl diphosphate + Diphosphate in the cytosol. Dimethylallyltranstransferase (EC 2.5.1.1), encoded by WP_064667294.1.
- Geranyl diphosphate + Isopentenyl diphosphate -> Farnesyl diphosphate + Diphosphate in the cytosol. Geranyltranstransferase (EC 2.5.1.10), encoded by WP_064667294.1.
- Farnesyl diphosphate + H2O + Protoheme -> Heme O + Diphosphate in the cytosol. Heme O synthase (EC 2.5.1.-), encoded by WP_064665626.1 or WP_064667799.1.
- Farnesyl diphosphate + 5 Isopentenyl diphosphate -> All-trans-Octaprenyl diphosphate + 5 Diphosphate in the cytosol. Octaprenyl pyrophosphate synthase (EC 2.5.1.90), encoded by WP_064665556.1.
- 1,4-Dihydroxy-2-naphthoate + All-trans-Octaprenyl diphosphate -> 2-Demethylmenaquinone 8 + CO2 + H+ + Diphosphate in the cytosol. 1,4-dihydroxy-2-naphthoate octaprenyltransferase, no gene assigned.
- 2-Demethylmenaquinone 8 + S-Adenosyl-L-methionine -> S-Adenosyl-L-homocysteine + H+ + Menaquinone 8 in the cytosol. S-adenosylmethione:2-demethylmenaquinone methyltransferase, encoded by WP_064666787.1 or WP_064667360.1.
- L-Aspartate + Menaquinone 8 -> H+ + Iminoaspartate + Menaquinol 8 in the cytosol. L-aspartate oxidase, encoded by WP_064666392.1.
- Dihydroxyacetone phosphate + Iminoaspartate -> 2 H2O + Phosphate + Quinolinate in the cytosol. Quinolinate synthase (EC 2.5.1.72), encoded by WP_064666937.1.
- 2 H+ + 5-Phospho-alpha-D-ribose 1-diphosphate + Quinolinate -> CO2 + Nicotinate D-ribonucleotide + Diphosphate in the cytosol. Nicotinate-nucleotide diphosphorylase (carboxylating) (EC 2.4.2.19), encoded by WP_064667157.1.
- 4-Hydroxybenzoate + All-trans-Octaprenyl diphosphate -> 3-Octaprenyl-4-hydroxybenzoate + Diphosphate in the cytosol. Hydroxybenzoate octaprenyltransferase (EC 2.5.1.39), encoded by WP_064668019.1.
- 3-Octaprenyl-4-hydroxybenzoate + H+ -> 2-Octaprenylphenol + CO2 in the cytosol. Octaprenyl-hydroxybenzoate decarboxylase (EC 4.1.1.98), encoded by WP_064666855.1.
- 2-Octaprenylphenol + 0.5 O2 -> 2-Octaprenyl-6-hydroxyphenol in the cytosol. 2-Octaprenylphenol hydroxylase, encoded by WP_064666785.1.
- Farnesyl diphosphate + 8 Isopentenyl diphosphate -> 8 Diphosphate + Undecaprenyl diphosphate in the cytosol. Undecaprenyl diphosphate synthase (EC 2.5.1, 2.5.1.31, 2.5.1.), encoded by WP_064667596.1.
- H+ + 1-hydroxy-2-methyl-2-(E)-butenyl 4-diphosphate + NADH -> H2O + Isopentenyl diphosphate + NAD+ in the cytosol. 1-hydroxy-2-methyl-2-(E)-butenyl 4-diphosphate reductase (ipdp) (EC 1.17.1.2), encoded by WP_029216020.1 or WP_064665840.1.
- 2-C-methyl-D-erythritol 2,4-cyclodiphosphate + 2 Flavodoxin reduced + H+ -> 2 Flavodoxin semi oxidized + 1-hydroxy-2-methyl-2-(E)-butenyl 4-diphosphate + H2O in the cytosol. 2C-methyl-D-erythritol 2,4 cyclodiphosphate dehydratase, encoded by (WP_064664660.1 and WP_064665754.1) or (WP_064664660.1 and WP_064666160.1).
- 1-deoxy-D-xylulose 5-phosphate + NAD+ + O-Phospho-4-hydroxy-L-threonine -> CO2 + H+ + 2 H2O + NADH + Pyridoxine 5'-phosphate + Phosphate in the cytosol. Pyridoxine 5'-phosphate synthase, encoded by WP_064665542.1 and WP_064666402.1.
- O2 + Pyridoxine 5'-phosphate -> Hydrogen peroxide + Pyridoxal 5'-phosphate in the cytosol. Pyridoxine 5'-phosphate oxidase (EC 1.4.3.5), encoded by WP_064665580.1.
- D-Alanine + Pyridoxal 5'-phosphate -> Pyridoxamine 5'-phosphate + Pyruvate in the cytosol. D-alanine transaminase, encoded by WP_064665122.1 or WP_064667286.1 or (WP_064665122.1 and WP_064667286.1).
- H2O + O2 + Pyridoxamine 5'-phosphate -> Hydrogen peroxide + Ammonium + Pyridoxal 5'-phosphate in the cytosol. Pyridoxamine 5'-phosphate oxidase (EC 1.4.3.5), encoded by WP_064665580.1.
- L-Alanine + Pyridoxal 5'-phosphate -> Pyridoxamine 5'-phosphate + Pyruvate in the cytosol. Alanine transaminase, encoded by WP_064665122.1 or WP_064667286.1 or (WP_064665122.1 and WP_064667286.1).
- ATP + L-Cysteine + 1-deoxy-D-xylulose 5-phosphate + L-Tyrosine -> 4-Methyl-5-(2-phosphoethyl)-thiazole + L-Alanine + AMP + CO2 + H+ + H2O + Diphosphate + 4-Hydroxy-benzyl alcohol in the cytosol. Thiazole phosphate synthesis, encoded by WP_064667291.1 or WP_064668766.1.
- 2-Methyl-4-amino-5-hydroxymethylpyrimidine diphosphate + 4-Methyl-5-(2-phosphoethyl)-thiazole + H+ -> Diphosphate + Thiamin monophosphate in the cytosol. Thiamine-phosphate diphosphorylase (EC 2.5.1.3), encoded by WP_064668767.1.
- ATP + Thiamin monophosphate -> ADP + Thiamine diphosphate in the cytosol. Thiamine-phosphate kinase (EC 2.7.4.16), encoded by WP_064667291.1 or WP_064667969.1.
- ATP + L-Cysteine + L-Glutamate -> ADP + Gamma-L-Glutamyl-L-cysteine + H+ + Phosphate in the cytosol. Gamma-glutamylcysteine synthetase (EC 6.3.2.2), encoded by WP_064665856.1.
- ATP + Gamma-L-Glutamyl-L-cysteine + Glycine -> ADP + Reduced glutathione + H+ + Phosphate in the cytosol. Glutathione synthetase (EC 6.3.2.3), encoded by WP_064667191.1.
- Formaldehyde + Reduced glutathione <-> Hydroxymethylglutathione in the cytosol. Formaldehyde glutathione ligase (spontaneous) (EC 4.4.1.22), spontaneous (no gene).
- Hydroxymethylglutathione + NAD+ <-> S-Formylglutathione + H+ + NADH in the cytosol. Formaldehyde dehydrogenase (EC 1.1.1, 1.1.1.284), encoded by WP_064666890.1.
- S-Formylglutathione + H2O -> Formate + Reduced glutathione + H+ in the cytosol. S-Formylglutathione hydralase (EC 3.1.2.12), encoded by WP_084448179.1.
- Oxidized glutathione + H+ + NADPH <-> 2 Reduced glutathione + NADP+ in the cytosol. Glutathione oxidoreductase (EC 1.8.1.7), encoded by WP_064666480.1 or WP_064668645.1.
- ATP + L-Glutamate + TRNA (Glu) -> AMP + L-Glutamyl-tRNA(Glu) + Diphosphate in the cytosol. Glutamyl-tRNA synthetase (EC 6.1.1.24), encoded by WP_064665508.1 or WP_064665534.1.
- L-Glutamyl-tRNA(Glu) + H+ + NADPH -> L-Glutamate 1-semialdehyde + NADP+ + TRNA (Glu) in the cytosol. Glutamyl-tRNA reductase (EC 1.2.1.70), encoded by WP_084448238.1.
- L-Glutamate 1-semialdehyde <-> 5-Amino-4-oxopentanoate in the cytosol. Glutamate-1-semialdehyde aminotransferase (EC 5.4.3.8), encoded by WP_064665600.1 or WP_064666514.1.
- 2 5-Amino-4-oxopentanoate -> H+ + 2 H2O + Porphobilinogen in the cytosol. Porphobilinogen synthase (EC 4.2.1.24), encoded by WP_064666778.1.
- H2O + 4 Porphobilinogen -> Hydroxymethylbilane + 4 Ammonium in the cytosol. Hydroxymethylbilane synthase (EC 4.3.1.8), encoded by WP_064666877.1.
- Hydroxymethylbilane -> H2O + Uroporphyrinogen III in the cytosol. Uroporphyrinogen-III synthase (EC 4.2.1.75), no gene assigned.
- 2 S-Adenosyl-L-methionine + Uroporphyrinogen III -> 2 S-Adenosyl-L-homocysteine + Dihydrosirohydrochlorin + H+ in the cytosol. Uroporphyrinogen methyltransferase (EC 2.1.1.107), encoded by WP_064666846.1 or WP_064668701.1.
- Dihydrosirohydrochlorin + NAD+ -> H+ + NADH + Sirohydrochlorin in the cytosol. Sirohydrochlorin dehydrogenase (NAD) (EC 1.3.1.76), encoded by WP_064668701.1.
- Fe2+ + Sirohydrochlorin -> 3 H+ + Siroheme in the cytosol. Sirohydrochlorin ferrochelatase (EC 4.99.1.4), encoded by WP_064668701.1.
- 4 H+ + Uroporphyrinogen III -> 4 CO2 + Coproporphyrinogen III in the cytosol. Uroporphyrinogen decarboxylase (uroporphyrinogen III) (EC 4.1.1.37), encoded by WP_064667697.1.
- Coproporphyrinogen III + 2 H+ + O2 -> 2 CO2 + 2 H2O + Protoporphyrinogen IX in the cytosol. Coproporphyrinogen oxidase (O2 required) (EC 1.3.3.3), encoded by WP_064668288.1.
- 1.5 O2 + Protoporphyrinogen IX -> 3 H2O + Protoporphyrin in the cytosol. Protoporphyrinogen oxidase (aerobic) (EC 1.3.3.4), encoded by WP_016708673.1 or WP_064668070.1.
- Fe2+ + Protoporphyrin -> 2 H+ + Protoheme in the cytosol. Ferrochelatase (EC 4.99.1.1), encoded by WP_064664704.1.
- 2 S-Adenosyl-L-methionine + Coproporphyrinogen III -> 2 CO2 + 2 5'-Deoxyadenosine + 2 L-Methionine + Protoporphyrinogen IX in the cytosol. Oxygen Independent coproporphyrinogen-III oxidase (EC 1.3.99.22), encoded by WP_064667181.1 or WP_064667354.1.
- 5'-Deoxyadenosine + H2O -> 5'-deoxyribose + Adenine in the cytosol. 5'-deoxyadenosine nuclosidase, encoded by WP_064666410.1.
- L-Glutamate + 2-Oxo-3-hydroxy-4-phosphobutanoate <-> 2-Oxoglutarate + O-Phospho-4-hydroxy-L-threonine in the cytosol. O-Phospho-4-hydroxy-L-threonine:2-oxoglutarate aminotransferase (EC 2.6.1.52), encoded by WP_064666292.1.
- H2O + O-Phospho-4-hydroxy-L-threonine -> 4-Hydroxy-L-threonine + Phosphate in the cytosol. 4-Hydroxy-L-threonine synthase (EC 4.2.3.1), encoded by WP_064667285.1.
- 4-Hydroxy-L-threonine + ATP -> ADP + H+ + O-Phospho-4-hydroxy-L-threonine in the cytosol. 4-Hydroxy-L-threonine kinase (EC 2.7.1), encoded by WP_064667284.1.
- 2-Demethylmenaquinol 8 + S-Adenosyl-L-methionine -> S-Adenosyl-L-homocysteine + H+ + Menaquinol 8 in the cytosol. S-adenosylmethione:2-demthylmenaquinole methyltransferase (menaquinone 8) (EC 2.1.1.163), encoded by WP_064666787.1.
- 5-amino-1-(5-phospho-D-ribosyl)imidazole + H2O -> 4-Amino-2-methyl-5-phosphomethylpyrimidine + 2 Formate + 4 H+ in the cytosol. 4-amino-2-methyl-5-phosphomethylpyrimidine synthetase, encoded by WP_064668763.1.
- 4-Amino-2-methyl-5-phosphomethylpyrimidine + ATP -> 2-Methyl-4-amino-5-hydroxymethylpyrimidine diphosphate + ADP in the cytosol. Phosphomethylpyrimidine kinase (EC 2.7.4.7), no gene assigned.
- 5-amino-1-(5-phospho-D-ribosyl)imidazole + H2O + NAD+ -> 4-Amino-2-methyl-5-phosphomethylpyrimidine + 2 Formate + 3 H+ + NADH in the cytosol. 4-amino-2-methyl-5-phosphomethylpyrimidine synthetase, encoded by WP_064668763.1.
- L-Aspartate + H+ -> Beta-Alanine + CO2 in the cytosol. Aspartate 1-decarboxylase (EC 4.1.1.15), encoded by WP_064668000.1.
- Beta-Alanine + ATP + (R)-Pantoate -> AMP + H+ + (R)-Pantothenate + Diphosphate in the cytosol. Pantothenate synthase (EC 6.3.2.1), encoded by WP_064665504.1.
- ATP + (R)-Pantothenate -> D-4'-Phosphopantothenate + ADP + H+ in the cytosol. Pantothenate kinase (EC 2.7.1.33), encoded by WP_064668689.1.
- D-4'-Phosphopantothenate + CTP + L-Cysteine -> N-((R)-4-Phosphopantothenoyl)-L-cysteine + CMP + H+ + Diphosphate in the cytosol. Phosphopantothenate-cysteine ligase (EC 6.3.2.5), encoded by WP_064665901.1.
- N-((R)-4-Phosphopantothenoyl)-L-cysteine + H+ -> CO2 + Pantetheine 4'-phosphate in the cytosol. Phosphopantothenoylcysteine decarboxylase (EC 4.1.1.36), encoded by WP_064665901.1.
- ATP + H+ + Pantetheine 4'-phosphate -> Dephospho-CoA + Diphosphate in the cytosol. Pantetheine-phosphate adenylyltransferase (EC 2.7.7.3), encoded by WP_064667971.1.
- ATP + Dephospho-CoA -> ADP + CoA + H+ in the cytosol. Dephospho-CoA kinase (EC 2.7.1.24), encoded by WP_064667151.1.
- L-Aspartate + Ubiquinone-8 -> H+ + Iminoaspartate + Ubiquinol-8 in the cytosol. L-aspartate oxidase, encoded by WP_064666392.1.
- L-Aspartate + Fumarate -> H+ + Iminoaspartate + Succinate in the cytosol. L-aspartate oxidase (EC 1.5.99), encoded by WP_064666392.1.
- L-Aspartate + O2 -> H+ + Hydrogen peroxide + Iminoaspartate in the cytosol. L-aspartate oxidase (EC 1.4.3.16), encoded by WP_064666392.1.
- L-Cysteine + Dethiobiotin -> L-Alanine + Biotin + 2 H+ in the cytosol. Biotin synthase (ala-L producing), encoded by WP_064666212.1.
- Dethiobiotin + 2 Sulfur <-> Biotin + Hydrogen sulfide in the cytosol. Biotin synthase (EC 2.8.1.6), no gene assigned.
- S-Adenosyl-L-methionine + Dethiobiotin + Sulfur -> Biotin + 5'-Deoxyadenosine + H+ + L-Methionine in the cytosol. Biotin synthase (EC 2.8.1.6), encoded by WP_064666212.1.
- ATP + Cobinamide + H+ <-> Adenosyl cobinamide + Inorganic triphosphate in the cytosol. Cobinamide adenyltransferase (EC 2.5.1.17), encoded by WP_064666351.1.
- ATP + Cob(I)alamin + H+ <-> Adenosylcobalamin + Inorganic triphosphate in the cytosol. Cob(I)alamin adenosyltransferase (EC 2.5.1.17), encoded by WP_064666351.1.
- ATP + Cobinamide + H2O -> Adenosyl cobinamide + Phosphate + Diphosphate in the cytosol. Cobinamide adenyltransferase, encoded by WP_064666351.1.
- ATP + Cob(I)alamin + H2O -> Adenosylcobalamin + Phosphate + Diphosphate in the cytosol. Cob(I)alamin adenosyltransferase (EC 2.5.1.17), encoded by WP_064666351.1.
- GTP + H2O -> Cyclic pyranopterin monophosphate + Diphosphate in the cytosol. Cyclic pyranopterin monophosphate synthase (EC 4.1.99.18), encoded by WP_064667035.1 and WP_064667038.1.
- Cyclic pyranopterin monophosphate + Cu2+ + 2 MoaD Protein with thiocarboxylate -> 5 H+ + 2 MoaD Protein with carboxylate + Molybdopterin in the cytosol. Molybdopterin synthase, encoded by WP_064667033.1 and WP_064667034.1.
- ATP + H+ + MoaD Protein with carboxylate -> MoaD Protein with bound AMP + Diphosphate in the cytosol. Molybdopterin synthase sulfurylase, encoded by WP_064668768.1.
- IscS with bound sulfur + MoaD Protein with bound AMP + NADH -> AMP + IscS sulfur acceptor protein + MoaD Protein with thiocarboxylate + NAD+ in the cytosol. MoaD sulfuration (nadh, assumed), encoded by WP_064667034.1 and WP_064668140.1.
- L-Cysteine + IscS sulfur acceptor protein -> L-Alanine + IscS with bound sulfur in the cytosol. ISC Cysteine desulfuration, encoded by WP_064667551.1 or WP_064668140.1.
- [2Fe-1S] desulfurated iron-sulfur cluster + IscS with bound sulfur + IscU scaffold protein -> 4 H+ + IscS sulfur acceptor protein + IscU with bound [2Fe-2S] cluster in the cytosol. ISC [2Fe-2S] regeneration, encoded by WP_016710658.1 and WP_064668140.1.
- FADH2 + 2 Fe2+ + 2 IscS with bound sulfur + IscU with bound [2Fe-2S] cluster -> FAD + 6 H+ + 2 IscS sulfur acceptor protein + IscU with two bound [2Fe-2S] clusters in the cytosol. ISC [2Fe-2S] Synthesis II, encoded by WP_016710658.1 and WP_064666843.1 and WP_064668140.1.
- FADH2 + 2 H+ + IscU with two bound [2Fe-2S] clusters -> FAD + IscU with bound [4Fe-4S] cluster in the cytosol. ISC [4Fe-4S] Reduction, encoded by WP_016710658.1.
- 4 H+ + IscU with bound [4Fe-4S] cluster -> [4Fe-4S] iron-sulfur cluster + IscU scaffold protein in the cytosol. ISC [4Fe-4S] Transfer, encoded by WP_016710658.1 and WP_064668139.1.
- [4Fe-4S] iron-sulfur cluster + 2 S-Adenosyl-L-methionine + H+ + NAD+ + Octanoate (protein bound) -> [2Fe-2S] iron-sulfur cluster + 2 5'-Deoxyadenosine + 2 Fe2+ + Lipoate (protein bound) + 2 L-Methionine + NADH in the cytosol. Lipoate synthase, encoded by WP_064667533.1.
- [2Fe-2S] iron-sulfur cluster + S-Adenosyl-L-methionine + Dethiobiotin -> [2Fe-1S] desulfurated iron-sulfur cluster + Biotin + 5'-Deoxyadenosine + H+ + L-Methionine in the cytosol. Biotin synthase, encoded by WP_064666212.1.
- 4 H+ + IscU with bound [2Fe-2S] cluster -> [2Fe-2S] iron-sulfur cluster + IscU scaffold protein in the cytosol. ISC [2Fe-2S] Transfer, encoded by WP_016710658.1 and WP_064668139.1.
- ATP + H+ + Molybdopterin -> Adenylated molybdopterin + Diphosphate in the cytosol. Molybdopterin adenylyltransferase (EC 2.7.7.75), encoded by WP_064667036.1.
- Molybdenum cofactor + Adenylated molybdopterin -> AMP + Bis-molybdenum cofactor + Cu2+ in the cytosol. Bis-molybdenum cofactor synthase, encoded by WP_064667045.1.
- Bis-molybdenum cofactor + GTP + H+ -> Bis-molybdopterin mono-guanine dinucleotide + Diphosphate in the cytosol. Bis-molybdopterin guanine dinucleotide synthase (single GDP), encoded by WP_064667037.1.
- Bis-molybdopterin mono-guanine dinucleotide + GTP + H+ -> Bis-molybdopterin guanine dinucleotide + Diphosphate in the cytosol. Bis-molybdopterin guanine dinucleotide synthase, encoded by WP_064667037.1.
- 2 H+ + Molybdate + Adenylated molybdopterin -> AMP + Cu2+ + H2O + Molybdenum cofactor in the cytosol. Molybdenum cofactor synthase, encoded by WP_064667045.1.
- D-Ribulose 5-phosphate -> 3,4-dihydroxy-2-butanone 4-phosphate + Formate + H+ in the cytosol. 3,4-Dihydroxy-2-butanone-4-phosphate synthase (EC 4.1.99.12), encoded by WP_064666454.1 or WP_064667289.1.
- 4-(1-D-Ribitylamino)-5-aminouracil + 3,4-dihydroxy-2-butanone 4-phosphate -> 6,7-Dimethyl-8-(1-D-ribityl)lumazine + 2 H2O + Phosphate in the cytosol. Riboflavin synthase (EC 2.5.1.78), encoded by WP_064667025.1 or WP_064667290.1.
- 2 6,7-Dimethyl-8-(1-D-ribityl)lumazine -> 4-(1-D-Ribitylamino)-5-aminouracil + Riboflavin in the cytosol. Riboflavin synthase (EC 2.5.1.9), encoded by WP_064667288.1 or WP_064667290.1.
- H+ + NADPH + Riboflavin -> NADP+ + Reduced riboflavin in the cytosol. Flavin reductase (EC 1.5.1.41), encoded by WP_064666854.1 or (WP_064667760.1 and WP_064667761.1).
- H+ + NADH + Riboflavin -> NAD+ + Reduced riboflavin in the cytosol. Flavin reductase (NAD) (EC 1.5.1.41), encoded by WP_064666854.1.
- ATP + Riboflavin -> ADP + FMN + H+ in the cytosol. Riboflavin kinase (EC 2.7.1.26), encoded by WP_064665836.1.
- ATP + FMN + H+ -> FAD + Diphosphate in the cytosol. FMN adenylyltransferase (EC 2.7.7.2), encoded by WP_064665836.1.
- FMN + H+ + NADH -> Reduced FMN + NAD+ in the cytosol. FMN reductase (EC 1.5.1.42), encoded by WP_064666854.1 or WP_064666934.1.
- FMN + H+ + NADPH -> Reduced FMN + NADP+ in the cytosol. FMN reductase (EC 1.5.1.39), encoded by WP_064666854.1 or (WP_064667760.1 and WP_064667761.1).
- D-Erythrose 4-phosphate + H2O + NAD+ <-> 4-Phospho-D-erythronate + 2 H+ + NADH in the cytosol. Erythrose 4-phosphate dehydrogenase (EC 1.2.1.72), encoded by WP_064665497.1 or WP_064668623.1.
- 4-Phospho-D-erythronate + NAD+ <-> H+ + NADH + 2-Oxo-3-hydroxy-4-phosphobutanoate in the cytosol. Erythronate 4-phosphate (4per) dehydrogenase (EC 1.1.1.290), encoded by WP_064665885.1.
- FAD + H+ + NADH -> FADH2 + NAD+ in the cytosol. FAD reductase (EC 1.5.1.45), encoded by WP_064666854.1.
- FAD + H+ + NADPH -> FADH2 + NADP+ in the cytosol. FAD reductase (EC 1.5.1.45), encoded by WP_064667760.1 and WP_064667761.1.
- FADH2 + 2 Fe3+ -> FAD + 2 Fe2+ + 2 H+ in the cytosol. Fe(III) reduction, encoded by WP_064666854.1.
- ATP + GDP -> AMP + H+ + Guanosine 3',5'-bis(diphosphate) in the cytosol. GDP diphosphokinase (EC 2.7.6.5), encoded by WP_064666461.1 or WP_064667922.1.
- H2O + Guanosine 3',5'-bis(diphosphate) -> GDP + Diphosphate in the cytosol. Guanosine-3',5'-bis(diphosphate) 3'-diphosphatase (EC 3.1.7.2), encoded by WP_064667922.1.
- Reduced glutathione + H2O -> Cys-Gly + L-Glutamate in the periplasm. Glutathione hydralase (periplasmic) (EC 3.4.19, 3.4.19.13), encoded by WP_064666617.1.
- GTP + H2O -> 2-Amino-4-hydroxy-6-(erythro-1,2,3-trihydroxypropyl)dihydropteridine triphosphate + Formate + H+ in the cytosol. GTP cyclohydrolase I (EC 3.5.4.16), encoded by WP_064666412.1 or WP_064666818.1.
- 2-Amino-4-hydroxy-6-(erythro-1,2,3-trihydroxypropyl)dihydropteridine triphosphate + H2O -> Dihydroneopterin monophosphate + H+ + Diphosphate in the cytosol. Dihydroneopterin triphosphate pyrophosphatase (EC 3.6.1.67), encoded by WP_064666466.1 or WP_064666707.1 or WP_064667103.1 or WP_064667803.1 or WP_064667936.1.
- Dihydroneopterin monophosphate + H2O -> Dihydroneopterin + Phosphate in the cytosol. Dihydroneopterin monophosphate dephosphorylase (EC 3.6.1.-), encoded by WP_064666466.1 or WP_064667103.1 or WP_064667936.1.
- Dihydroneopterin <-> 6-hydroxymethyl dihydropterin + Glycolaldehyde in the cytosol. Dihydroneopterin aldolase reversible (EC 4.1.2.25), encoded by WP_064668010.1.
- 6-hydroxymethyl dihydropterin + ATP -> 6-hydroxymethyl-dihydropterin pyrophosphate + AMP + H+ in the cytosol. 6-hydroxymethyl-dihydropterin pyrophosphokinase (EC 2.7.6.3), encoded by WP_064665506.1 or WP_064668009.1.
- GTP + 3 H2O -> 2,5-Diamino-6-(ribosylamino)-4-(3H)-pyrimidinone 5'-phosphate + Formate + 2 H+ + Diphosphate in the cytosol. GTP cyclohydrolase II (25drapp) (EC 3.5.4.25), encoded by WP_064666454.1.
- 2,5-Diamino-6-(ribosylamino)-4-(3H)-pyrimidinone 5'-phosphate + H+ + H2O -> 5-Amino-6-(5'-phosphoribosylamino)uracil + Ammonium in the cytosol. Diaminohydroxyphosphoribosylaminopryrimidine deaminase (25drapp) (EC 3.5.4.26), encoded by WP_064667287.1.
- 5-Amino-6-(5'-phosphoribosylamino)uracil + H+ + NADPH -> 5-Amino-6-(5'-phosphoribitylamino)uracil + NADP+ in the cytosol. 5-amino-6-(5-phosphoribosylamino)uracil reductase (EC 1.1.1.193), encoded by WP_064667287.1.
- 5-Amino-6-(5'-phosphoribitylamino)uracil + H2O -> 4-(1-D-Ribitylamino)-5-aminouracil + Phosphate in the cytosol. Pyrimidine phosphatase (EC 3.1.3.-), encoded by WP_064667076.1.
- ATP + GTP -> AMP + Guanosine 3'-diphosphate 5'-triphosphate + H+ in the cytosol. GTP diphosphokinase (EC 2.7.6.5), encoded by WP_064666461.1.
- Guanosine 3'-diphosphate 5'-triphosphate + H2O -> GTP + Diphosphate in the cytosol. Guanosine 3'-diphosphate 5'-triphosphate 3'-diphosphatase (EC 3.1.7.2), encoded by WP_064667922.1.
- Guanosine 3'-diphosphate 5'-triphosphate + H2O -> H+ + Phosphate + Guanosine 3',5'-bis(diphosphate) in the cytosol. Guanosine-5'-triphosphate,3'-diphosphate diphosphatase (EC 3.6.1.40), encoded by WP_064666868.1 or WP_064668163.1.
- H+ + Octanoyl-ACP (n-C8:0ACP) -> Acyl carrier protein + Octanoate (protein bound) in the cytosol. Lipoyl(octanoyl) transferase, encoded by WP_084448221.1.
- 3-Methyl-2-oxobutanoate + H2O + 5,10-Methylenetetrahydrofolate -> 2-Dehydropantoate + 5,6,7,8-Tetrahydrofolate in the cytosol. 3-methyl-2-oxobutanoate hydroxymethyltransferase (EC 2.1.2.11), encoded by WP_064665505.1.
- 2-Dehydropantoate + H+ + NADPH -> NADP+ + (R)-Pantoate in the cytosol. 2-dehydropantoate 2-reductase (EC 1.1.1.169), encoded by WP_064666586.1 or WP_064667968.1.
- H2O + NAD+ -> AMP + 2 H+ + NMN in the cytosol. NAD diphosphatase (EC 3.6.1.9), encoded by WP_064668129.1 or WP_064668310.1.
- ATP + H+ + NMN -> NAD+ + Diphosphate in the cytosol. Nicotinamide-nucleotide adenylyltransferase (EC 2.7.7.18), encoded by WP_064667526.1.
- ATP + NAD+ -> ADP + H+ + NADP+ in the cytosol. NAD kinase (EC 2.7.1.23), encoded by WP_064665979.1.
- ATP + Deamino-NAD+ + Ammonium -> AMP + H+ + NAD+ + Diphosphate in the cytosol. NAD synthase (nh3) (EC 6.3.1.5), encoded by WP_064666820.1.
- H2O + NMN -> Phosphate + N Ribosylnicotinamide C11H15N2O5 in the extracellular space. Nmn hydrolysis (EC 3.1.3.5), encoded by WP_064667761.1.
- O-Succinylbenzoyl-CoA -> CoA + 1,4-Dihydroxy-2-naphthoate in the cytosol. Naphthoate synthase (EC 4.1.3.36), encoded by WP_064668185.1.
- ATP + N Ribosylnicotinamide C11H15N2O5 -> ADP + H+ + NMN in the cytosol. Ribosylnicotinamide kinase (EC 2.7.1.22), no gene assigned.

Genes: WP_064667284.1, WP_064667285.1, WP_064666410.1, WP_064667062.1, WP_064667063.1, WP_064667490.1, WP_064668216.1, WP_064665122.1, WP_064667286.1, WP_064666787.1, WP_064667360.1, WP_064668763.1, WP_064667287.1, WP_064668000.1, WP_064666392.1, WP_064667045.1, WP_064667037.1, WP_064666212.1, WP_064666351.1, WP_084448242.1, WP_064667035.1, WP_064667038.1, WP_064668288.1, WP_064667181.1, WP_064667354.1, WP_064666454.1, WP_064667289.1, WP_064665559.1, WP_064666819.1, WP_064665890.1, WP_064668010.1, WP_064666604.1, WP_064667294.1, WP_029216020.1, WP_064665840.1, WP_064666466.1, WP_064667103.1, WP_064667936.1, WP_064666707.1, WP_064667803.1, WP_064667151.1, WP_064666586.1, WP_064667968.1, WP_064667594.1, WP_064667293.1, WP_064665497.1, WP_064668623.1, WP_064666854.1, WP_064667760.1, WP_064667761.1, WP_064666890.1, WP_064664704.1, WP_064665836.1, WP_064666934.1, WP_064665600.1, WP_064666514.1, WP_064666461.1, WP_064667922.1, WP_064665856.1, WP_084448238.1, WP_064665508.1, WP_064665534.1, WP_064666480.1, WP_064668645.1, WP_064666617.1, WP_064667191.1, WP_064666412.1, WP_064666818.1, WP_064666868.1, WP_064668163.1, WP_064668019.1, WP_064665626.1, WP_064667799.1, WP_064666877.1, WP_064665506.1, WP_064668009.1, WP_016710658.1, WP_064668140.1, WP_064666843.1, WP_064668139.1, WP_064667551.1, WP_084448221.1, WP_064667533.1, WP_064664660.1, WP_064664691.1, WP_064665754.1, WP_064666160.1, WP_064665472.1, WP_064665471.1, WP_064667034.1, WP_064665505.1, WP_064667036.1, WP_064667033.1, WP_064668768.1, WP_064668129.1, WP_064668310.1, WP_064665979.1, WP_064666820.1, WP_064667526.1, WP_064667157.1, WP_064668185.1, WP_064665556.1, WP_064666292.1, WP_064666855.1, WP_064666785.1, WP_064665504.1, WP_064665580.1, WP_064665542.1, WP_064666402.1, WP_064665885.1, WP_064667076.1, WP_064668689.1, WP_064666778.1, WP_064665901.1, WP_016708673.1, WP_064668070.1, WP_064667971.1, WP_064666937.1, WP_064667025.1, WP_064667290.1, WP_064667288.1, WP_084448179.1, WP_064668701.1, WP_064667291.1, WP_064668766.1, WP_064667969.1, WP_064668767.1, WP_064667596.1, WP_064666846.1, WP_064667697.1

Subsystem: Cofactor and Prosthetic Group Biosynthesis